GDP-L-fucose biosynthesis via de novo pathway in Siphonobacter curvatus

Class: Nucleotide-sugar biosynthesis. Proteins placed by automatic annotation (unreviewed entries).

Sub-pathway: GDP-L-fucose from GDP-alpha-D-mannose
Step 2 of 2: GDP-L-fucose synthase (EC 1.1.1.271). Genes: fcl (C5O19_24945, A0A2S7IET5), fcl (C5O19_17860, A0A2S7IJM6)
  GDP-beta-L-fucose + NADP(+) = GDP-4-dehydro-alpha-D-rhamnose + NADPH + H(+) [RHEA:18885]
